Pathway: Alanine, aspartate and glutamate metabolism - Sphingobacterium psychroaquaticum
KEGG pathway spsc00250
Organism: Sphingobacterium psychroaquaticum (Prokaryotes > Bacteria > Bacteroidota > Sphingobacterium)
The steps and any description are KEGG's general ones. This genome's genes are matched to them by orthology.
Class: Metabolism > Amino acid metabolism

Reactions
Succinate semialdehyde => Succinate. Succinate semialdehyde + NAD+ + H2O <=> Succinate + NADH + H+ (R00713, EC 1.2.1.16). Catalysed by succinate-semialdehyde dehydrogenase / glutarate-semialdehyde dehydrogenase: E2P86_09770.
Succinate semialdehyde => Succinate. Succinate semialdehyde + NADP+ + H2O <=> Succinate + NADPH + H+ (R00714, EC 1.2.1.16, 1.2.1.79). Catalysed by succinate-semialdehyde dehydrogenase / glutarate-semialdehyde dehydrogenase: E2P86_09770.
L-Glutamate <=> Ammonia + 2-Oxoglutarate. L-Glutamate + NADP+ + H2O <=> 2-Oxoglutarate + Ammonia + NADPH + H+ (R00248, EC 1.4.1.13, 1.4.1.4). Catalysed by glutamate dehydrogenase (NADP+): E2P86_10185; glutamate synthase (NADPH) large chain: gltB (E2P86_15610); glutamate synthase (NADPH) small chain: E2P86_15615.
L-Glutamine + 2-Oxoglutarate => L-Glutamate. 2 L-Glutamate + NADP+ <=> L-Glutamine + 2-Oxoglutarate + NADPH + H+ (R00114, EC 1.4.1.13). Catalysed by glutamate synthase (NADPH) large chain: gltB; glutamate synthase (NADPH) small chain: E2P86_15615.
L-Glutamate => L-Glutamine. ATP + L-Glutamate + Ammonia <=> ADP + Orthophosphate + L-Glutamine (R00253, EC 6.3.1.2). Catalysed by glutamine synthetase: E2P86_08190.
L-Glutamine => Ammonia + L-Glutamate. L-Glutamine + H2O <=> L-Glutamate + Ammonia (R00256, EC 3.5.1.2, 6.3.5.5). Catalysed by glutaminase: glsA (E2P86_13440); carbamoyl-phosphate synthase large subunit: carB (E2P86_15215); carbamoyl-phosphate synthase small subunit: carA (E2P86_03830).
L-Glutamine => Carbamoyl phosphate. 2 ATP + L-Glutamine + HCO3- + H2O <=> 2 ADP + Orthophosphate + L-Glutamate + Carbamoyl phosphate (R00575, EC 6.3.5.5). Catalysed by carbamoyl-phosphate synthase large subunit: carB; carbamoyl-phosphate synthase small subunit: carA.
2-Oxoglutaramate => 2-Oxoglutarate. 2-Oxoglutaramate + H2O <=> 2-Oxoglutarate + Ammonia (R00269, EC 3.5.1.3). Catalysed by omega-amidase: E2P86_14590.
L-Glutamine => D-Glucosamine 6-phosphate. L-Glutamine + D-Fructose 6-phosphate <=> L-Glutamate + D-Glucosamine 6-phosphate (R00768, EC 2.6.1.16). Catalysed by glutamine---fructose-6-phosphate transaminase (isomerizing): glmS (E2P86_04445).
L-Glutamine => 5-Phosphoribosylamine. 5-Phosphoribosylamine + Diphosphate + L-Glutamate <=> L-Glutamine + 5-Phospho-alpha-D-ribose 1-diphosphate + H2O (R01072, EC 2.4.2.14). Catalysed by amidophosphoribosyltransferase: E2P86_12685.
(S)-1-Pyrroline-5-carboxylate <=> L-Glutamate. (S)-1-Pyrroline-5-carboxylate + NAD+ + 2 H2O <=> L-Glutamate + NADH + H+ (R00707, EC 1.2.1.88). Catalysed by 1-pyrroline-5-carboxylate dehydrogenase: pruA (E2P86_08160).
(S)-1-Pyrroline-5-carboxylate <=> L-Glutamate. (S)-1-Pyrroline-5-carboxylate + NADP+ + 2 H2O <=> L-Glutamate + NADPH + H+ (R00708, EC 1.2.1.88). Catalysed by 1-pyrroline-5-carboxylate dehydrogenase: pruA.
Pyruvate => L-Alanine. L-Alanine + NAD+ + H2O <=> Pyruvate + Ammonia + NADH + H+ (R00396, EC 1.4.1.1). Catalysed by alanine dehydrogenase: E2P86_16215.
2-Oxosuccinamate => Oxaloacetate. 2-Oxosuccinamate + H2O <=> Oxaloacetate + Ammonia (R00348, EC 3.5.1.3). Catalysed by omega-amidase: E2P86_14590.
L-Aspartate <=> Oxaloacetate. L-Aspartate + 2-Oxoglutarate <=> Oxaloacetate + L-Glutamate (R00355, EC 2.6.1.1). Catalysed by aspartate aminotransferase: E2P86_12660, E2P86_07560.
L-Aspartate => Oxaloacetate. L-Aspartate + H2O + Oxygen <=> Oxaloacetate + Ammonia + Hydrogen peroxide (R00357, EC 1.4.3.16). Catalysed by L-aspartate oxidase: nadB (E2P86_18040).
L-Aspartate => L-Asparagine. ATP + L-Aspartate + Ammonia <=> AMP + Diphosphate + L-Asparagine (R00483, EC 6.3.1.1). Catalysed by aspartate--ammonia ligase: E2P86_05825.
L-Asparagine => L-Aspartate. L-Asparagine + H2O <=> L-Aspartate + Ammonia (R00485, EC 3.5.1.1). Catalysed by L-asparaginase: E2P86_02895; L-asparaginase / beta-aspartyl-peptidase: E2P86_15305.
L-Aspartate <=> D-Aspartate (R00491, EC 5.1.1.13). Catalysed by aspartate racemase: E2P86_16995.
L-Aspartate <=> L-Asparagine. ATP + L-Aspartate + L-Glutamine + H2O <=> AMP + Diphosphate + L-Asparagine + L-Glutamate (R00578, EC 6.3.5.4). Catalysed by asparagine synthase (glutamine-hydrolysing): E2P86_06505.
L-Aspartate => N6-(1,2-Dicarboxyethyl)-AMP. GTP + IMP + L-Aspartate <=> GDP + Orthophosphate + N6-(1,2-Dicarboxyethyl)-AMP (R01135, EC 6.3.4.4). Catalysed by adenylosuccinate synthase: E2P86_07190, E2P86_10010.
N6-(1,2-Dicarboxyethyl)-AMP => Fumarate. N6-(1,2-Dicarboxyethyl)-AMP <=> Fumarate + AMP (R01083, EC 4.3.2.2). Catalysed by adenylosuccinate lyase: purB (E2P86_03660).
L-Aspartate => N-Carbamoyl-L-aspartate. Carbamoyl phosphate + L-Aspartate <=> Orthophosphate + N-Carbamoyl-L-aspartate (R01397, EC 2.1.3.2). Catalysed by aspartate carbamoyltransferase catalytic subunit: E2P86_04765.
L-Aspartate => N-(L-Arginino)succinate. ATP + L-Citrulline + L-Aspartate <=> AMP + Diphosphate + N-(L-Arginino)succinate (R01954, EC 6.3.4.5). Catalysed by argininosuccinate synthase: argG (E2P86_15810).
N-(L-Arginino)succinate => Fumarate. N-(L-Arginino)succinate <=> Fumarate + L-Arginine (R01086, EC 4.3.2.1). Catalysed by argininosuccinate lyase: argH (E2P86_15715).
